Steroid biosynthesis - Anopheles merus
KEGG pathway amer00100
Organism: Anopheles merus (Eukaryotes > Animals > Insects > Diptera)
Projected from a reference pathway through KEGG orthologs, so not all of it need apply to this organism.
Only part of this genome's gene assignments is listed here.
Class: Metabolism > Lipid metabolism

Reactions:
- 4,4-Dimethyl-5alpha-cholesta-8,14,24-trien-3beta-ol => 14-Demethyllanosterol. 14-Demethyllanosterol + NADP+ <=> 4,4-Dimethyl-5alpha-cholesta-8,14,24-trien-3beta-ol + NADPH + H+ (R05639, EC 1.3.1.70). Catalysed by Delta14-sterol reductase (lamin-B receptor): 121589515, 121601754.
- Cholesterol ester => Cholesterol. Cholesterol ester + H2O <=> Cholesterol + Fatty acid (R01462, EC 3.1.1.13). Catalysed by lysosomal acid lipase/cholesteryl ester hydrolase: 121588717, 121590587.
